L-kynurenine degradation in Pilimelia anulata

Class: Amino-acid degradation. Proteins placed by automatic annotation (unreviewed entries).

Sub-pathway: L-alanine and anthranilate from L-kynurenine
Step 1 of 1: kynureninase (EC 3.7.1.3). Genes: kynU (GCM10010123_35560, A0A8J3BDG5)
  L-kynurenine + H2O = anthranilate + L-alanine + H(+) [RHEA:16813]
  3-hydroxy-L-kynurenine + H2O = 3-hydroxyanthranilate + L-alanine + H(+) [RHEA:25143]
